A KEGG organism pathway
Organism: Caldimonas brevitalea (Prokaryotes > Bacteria > Betaproteobacteria > Caldimonas)
The steps and any description are KEGG's general ones. This genome's genes are matched to them by orthology.

[Reactions]
- Malonyl-CoA + Acyl-carrier protein => Malonyl-[acyl-carrier protein]. Malonyl-CoA + Acyl-carrier protein <=> CoA + Malonyl-[acyl-carrier protein] (R01626, EC 2.3.1.39). Catalysed by [acyl-carrier-protein] S-malonyltransferase: fabD (AAW51_4477).
- Apo-[acyl-carrier protein] => Acyl-carrier protein. CoA + Apo-[acyl-carrier protein] <=> Adenosine 3',5'-bisphosphate + Acyl-carrier protein (R01625, EC 2.7.8.7). Catalysed by holo-[acyl-carrier protein] synthase: acpS (AAW51_4461).

[Other genes on the map]
- acpP (AAW51_2066): acyl carrier protein [K02078]
- AAW51_2339: hypothetical protein [K02078]
- acpP (AAW51_3393): polyketide-8 synthase acyl carrier protein [K02078]
- acpP (AAW51_3774): acyl carrier protein [K02078]
- acpP (AAW51_4475): acyl carrier protein [K02078]

This pathway is Mycolic acid biosynthesis - Caldimonas brevitalea.
KEGG pathway pbh00074
Class: Metabolism > Lipid metabolism
